# Chromatin organisation > histone chaperone activities > CAF1 histone chaperone complex > component CAF1a/FAS1

Organism: Lonicera japonica
Source: MapMan bin assignment (PLAZA 5.0)

Genes assigned to this bin (7):
Lju225A6T16 Lju170A31T10 Lj8C197T11 Lju1609C0T10 Lju1609C0G6 Lj9A5T14 Lju1034A2T22

Identifier: 12.2.1.1
Parent bin: Chromatin organisation > histone chaperone activities > CAF1 histone chaperone complex
